NADH dehydrogenase in Azospirillum brasilense Sp 7

Genome GCF_001315015.1 (Alphaproteobacteria); 15 of 15 orthologous groups present.

- NuoB, NADH:ubiquinone oxidoreductase 20 kD subunit (chain B) or related Fe-S oxidoreductase (COG0377; EC 7.1.1.2): AMK58_RS06125 (WP_014240121.1, 180 aa)
- NuoD, NADH:ubiquinone oxidoreductase 49 kD subunit (chain D) (COG0649; EC 7.1.1.2): AMK58_RS06135 (WP_035673062.1, 382 aa)
- NuoK, NADH:ubiquinone oxidoreductase subunit 11 or 4L (chain K) (COG0713; EC 7.1.1.2): AMK58_RS06170 (WP_014240130.1, 102 aa)
- NuoA, NADH:ubiquinone oxidoreductase subunit 3 (chain A) (COG0838; EC 7.1.1.2): AMK58_RS06120 (WP_035673004.1, 122 aa)
- NuoJ, NADH:ubiquinone oxidoreductase subunit 6 (chain J) (COG0839; EC 7.1.1.2): AMK58_RS06165 (WP_035673018.1, 204 aa)
- NuoC, NADH:ubiquinone oxidoreductase 27 kD subunit (chain C) (COG0852; EC 7.1.1.2): AMK58_RS06130 (WP_014240122.1, 209 aa)
- NuoH, NADH:ubiquinone oxidoreductase subunit 1 (chain H) (COG1005; EC 7.1.1.2): AMK58_RS06155 (WP_014240127.1, 336 aa)
- NuoN, NADH:ubiquinone oxidoreductase subunit 2 (chain N) (COG1007; EC 7.1.1.2): AMK58_RS06185 (WP_035673025.1, 482 aa)
- NuoM, NADH:ubiquinone oxidoreductase subunit 4 (chain M) (COG1008; EC 7.1.1.2): AMK58_RS06180 (WP_014240132.1, 508 aa)
- NuoL, Membrane H+-translocase/NADH:ubiquinone oxidoreductase subunit 5 (chain L)/Multisubunit Na+/H+ antiporter, MnhA subunit (COG1009; EC 7.1.1.2): AMK58_RS06175 (WP_035673022.1, 695 aa), AMK58_RS13960 (WP_059399074.1, 992 aa)
- NuoG, NADH dehydrogenase/NADH:ubiquinone oxidoreductase 75 kD subunit (chain G) (COG1034; EC 7.1.1.2): AMK58_RS06150 (WP_035673015.1, 694 aa)
- NuoI, Formate hydrogenlyase subunit 6/NADH:ubiquinone oxidoreductase 23 kD subunit (chain I) (COG1143; EC 7.1.1.2): AMK58_RS04610 (WP_014239775.1, 97 aa), AMK58_RS06160 (WP_014240128.1, 162 aa), AMK58_RS21825 (WP_035682937.1, 170 aa)
- NuoF, NADH:ubiquinone oxidoreductase, NADH-binding 51 kD subunit (chain F) (COG1894; EC 7.1.1.2): AMK58_RS06145 (WP_014240125.1, 430 aa), AMK58_RS17100 (WP_059399219.1, 521 aa), AMK58_RS26605 (WP_051140211.1, 576 aa)
- NuoE, NADH:ubiquinone oxidoreductase 24 kD subunit (chain E) (COG1905; EC 7.1.1.2): AMK58_RS06140 (WP_035673012.1, 205 aa), AMK58_RS17105 (WP_035676186.1, 162 aa), AMK58_RS26605 (WP_051140211.1, 576 aa)
- NDUFA12, NADH:ubiquinone oxidoreductase NDUFA12 subunit (Leigh syndrome) (COG3761): AMK58_RS10865 (WP_014241150.1, 130 aa)
